# External stimuli response > pathogen > defense mechanisms > systemic acquired resistance (SAR) > regulatory protein (CBP60/SARD)

Organism: Acer truncatum
Source: MapMan bin assignment (PLAZA 5.0)

Genes assigned to this bin (8):
Atru.chr10.2002 Atru.chr2.123 Atru.chr2.135 Atru.chr2.144 Atru.chr7.168 Atru.chr7.717 Atru.chr9.2413_Atru.chr9.2414 Atru.chr9.890

Identifier: 26.9.3.1.4
Parent bin: External stimuli response > pathogen > defense mechanisms > systemic acquired resistance (SAR)
